A KEGG organism pathway
Organism: Ferruginibacter albus (Prokaryotes > Bacteria > Bacteroidota > Ferruginibacter)
Derived from the reference map by orthology, which does not show that the pathway is active here.

Reaction sequence 1 (genes listed for only part of it)
(1) GTP => Formamidopyrimidine nucleoside triphosphate. GTP + H2O <=> Formamidopyrimidine nucleoside triphosphate (R00428, EC 3.5.4.16). Catalysed by GTP cyclohydrolase IA: folE (K9M53_09015).
(2) Formamidopyrimidine nucleoside triphosphate => 2,5-Diaminopyrimidine nucleoside triphosphate. Formamidopyrimidine nucleoside triphosphate + H2O <=> 2,5-Diaminopyrimidine nucleoside triphosphate + Formate (R05046, EC 3.5.4.16). Catalysed by GTP cyclohydrolase IA: folE.
(3) 2,5-Diaminopyrimidine nucleoside triphosphate <=> 2,5-Diamino-6-(5'-triphosphoryl-3',4'-trihydroxy-2'-oxopentyl)-amino-4-oxopyrimidine (R05048, EC 3.5.4.16). Catalysed by GTP cyclohydrolase IA: folE.
(4) 2,5-Diamino-6-(5'-triphosphoryl-3',4'-trihydroxy-2'-oxopentyl)-amino-4-oxopyrimidine => 7,8-Dihydroneopterin 3'-triphosphate. 7,8-Dihydroneopterin 3'-triphosphate + H2O <=> 2,5-Diamino-6-(5'-triphosphoryl-3',4'-trihydroxy-2'-oxopentyl)-amino-4-oxopyrimidine (R04639, EC 3.5.4.16). Catalysed by GTP cyclohydrolase IA: folE.
(5) 7,8-Dihydroneopterin 3'-triphosphate => Dihydroneopterin phosphate. Reaction R04638. No gene is listed for this step.
(6) Dihydroneopterin phosphate => 7,8-Dihydroneopterin. Reaction R04621. No gene is listed for this step.
(7) 7,8-Dihydroneopterin => 6-(Hydroxymethyl)-7,8-dihydropterin. 7,8-Dihydroneopterin <=> Glycolaldehyde + 6-(Hydroxymethyl)-7,8-dihydropterin (R03504, EC 4.1.2.25). Catalysed by 7,8-dihydroneopterin aldolase/epimerase/oxygenase: K9M53_08925.
(8) 6-(Hydroxymethyl)-7,8-dihydropterin => 6-Hydroxymethyl-7,8-dihydropterin diphosphate. ATP + 6-(Hydroxymethyl)-7,8-dihydropterin <=> AMP + 6-Hydroxymethyl-7,8-dihydropterin diphosphate (R03503, EC 2.7.6.3). Catalysed by 2-amino-4-hydroxy-6-hydroxymethyldihydropteridine diphosphokinase: folK (K9M53_12695).
(9) From the product of step 7: 6-(Hydroxymethyl)-7,8-dihydropterin => Dihydropteroate. 6-(Hydroxymethyl)-7,8-dihydropterin + 4-Aminobenzoate <=> Dihydropteroate + H2O (R03066, EC 2.5.1.15). Catalysed by dihydropteroate synthase: folP (K9M53_09980).
(10) From the product of step 8: 6-Hydroxymethyl-7,8-dihydropterin diphosphate => Dihydropteroate. 6-Hydroxymethyl-7,8-dihydropterin diphosphate + 4-Aminobenzoate <=> Diphosphate + Dihydropteroate (R03067, EC 2.5.1.15). Catalysed by dihydropteroate synthase: folP.
(11) Dihydropteroate => Dihydrofolate. ATP + Dihydropteroate + L-Glutamate <=> ADP + Orthophosphate + Dihydrofolate (R02237, EC 6.3.2.12, 6.3.2.17). Catalysed by dihydrofolate synthase / folylpolyglutamate synthase: K9M53_04425.
(12) Dihydrofolate <=> Tetrahydrofolate. Tetrahydrofolate + NAD+ <=> Dihydrofolate + NADH + H+ (R00936, EC 1.5.1.3). Catalysed by dihydrofolate reductase: K9M53_01775. Alternatively: Tetrahydrofolate + NADP+ <=> Dihydrofolate + NADPH + H+ (R00939, EC 1.5.1.3). Catalysed by dihydrofolate reductase: K9M53_01775.

Reaction sequence 2 (genes listed for only part of it)
(1) GTP => Formamidopyrimidine nucleoside triphosphate. Reaction R00428 (folE), as in step 1 of reaction sequence 1.
(2) Formamidopyrimidine nucleoside triphosphate => 2,5-Diaminopyrimidine nucleoside triphosphate. Reaction R05046 (folE), as in step 2 of reaction sequence 1.
(3) 2,5-Diaminopyrimidine nucleoside triphosphate => 2,5-Diamino-6-(5'-triphosphoryl-3',4'-trihydroxy-2'-oxopentyl)-amino-4-oxopyrimidine. Reaction R05048 (folE), as in step 3 of reaction sequence 1.
(4) 2,5-Diamino-6-(5'-triphosphoryl-3',4'-trihydroxy-2'-oxopentyl)-amino-4-oxopyrimidine => 7,8-Dihydroneopterin 3'-triphosphate. Reaction R04639 (folE), as in step 4 of reaction sequence 1.
(5) 7,8-Dihydroneopterin 3'-triphosphate => 6-Carboxy-5,6,7,8-tetrahydropterin. 7,8-Dihydroneopterin 3'-triphosphate + H2O <=> 6-Carboxy-5,6,7,8-tetrahydropterin + Acetaldehyde + Triphosphate (R09959, EC 4.1.2.50). Catalysed by 6-pyruvoyltetrahydropterin/6-carboxytetrahydropterin synthase: K9M53_09020.
(6) 6-Carboxy-5,6,7,8-tetrahydropterin => 7-Carboxy-7-carbaguanine. 6-Carboxy-5,6,7,8-tetrahydropterin <=> 7-Carboxy-7-carbaguanine + Ammonia (R10002, EC 4.3.99.3). Catalysed by 7-carboxy-7-deazaguanine synthase: K9M53_14230.
(7) 7-Carboxy-7-carbaguanine => 7-Cyano-7-carbaguanine. Reaction R09978. No gene is listed for this step.
(8) 7-Cyano-7-carbaguanine => 7-Aminomethyl-7-carbaguanine. Reaction R07605. No gene is listed for this step.

Further reactions
- GTP => 2,5-Diamino-6-(5-phospho-D-ribosylamino)pyrimidin-4(3H)-one. GTP + 4 H2O <=> Formate + 2,5-Diamino-6-(5-phospho-D-ribosylamino)pyrimidin-4(3H)-one + 2 Orthophosphate (R00425, EC 3.5.4.25). Catalysed by 3,4-dihydroxy 2-butanone 4-phosphate synthase / GTP cyclohydrolase II: K9M53_03140.
- 7,8-Dihydroneopterin 3'-triphosphate => 6-Pyruvoyltetrahydropterin. 7,8-Dihydroneopterin 3'-triphosphate <=> 6-Pyruvoyltetrahydropterin + Triphosphate (R04286, EC 4.2.3.12). Catalysed by 6-pyruvoyltetrahydropterin/6-carboxytetrahydropterin synthase: K9M53_09020.
- 7,8-Dihydroneopterin => 7,8-Dihydroxanthopterin. 7,8-Dihydroneopterin + Oxygen <=> 7,8-Dihydroxanthopterin + Formate + Glycolaldehyde (R11037, EC 1.13.11.81). Catalysed by 7,8-dihydroneopterin aldolase/epimerase/oxygenase: K9M53_08925.
- 7,8-Dihydroneopterin <=> 7,8-Dihydromonapterin (R11073, EC 5.1.99.8). Catalysed by 7,8-dihydroneopterin aldolase/epimerase/oxygenase: K9M53_08925.
- Dihydrofolate <=> Folate. Dihydrofolate + NAD+ <=> Folate + NADH + H+ (R02235, EC 1.5.1.3). Catalysed by dihydrofolate reductase: K9M53_01775.
- Folate => Tetrahydrofolate. Tetrahydrofolate + 2 NAD+ <=> Folate + 2 NADH + 2 H+ (R00937, EC 1.5.1.3). Catalysed by dihydrofolate reductase: K9M53_01775.
- Tetrahydrofolate <=> THF-L-glutamate. ATP + Tetrahydrofolate + L-Glutamate <=> ADP + Orthophosphate + THF-L-glutamate (R00942, EC 6.3.2.17). Catalysed by dihydrofolate synthase / folylpolyglutamate synthase: K9M53_04425.
- Folate => Tetrahydrofolate. Tetrahydrofolate + 2 NADP+ <=> Folate + 2 NADPH + 2 H+ (R00940, EC 1.5.1.3). Catalysed by dihydrofolate reductase: K9M53_01775.
- Dihydrofolate <=> Folate. Dihydrofolate + NADP+ <=> Folate + NADPH + H+ (R02236, EC 1.5.1.3). Catalysed by dihydrofolate reductase: K9M53_01775.
- 4a-Hydroxytetrahydrobiopterin => Dihydrobiopterin. 4a-Hydroxytetrahydrobiopterin <=> Dihydrobiopterin + H2O (R04734, EC 4.2.1.96). Catalysed by 4a-hydroxytetrahydrobiopterin dehydratase: K9M53_00165.
- 7,8-Dihydrobiopterin => Tetrahydrobiopterin. Tetrahydrobiopterin + NADP+ <=> 7,8-Dihydrobiopterin + NADPH + H+ (R11765, EC 1.5.1.3). Catalysed by dihydrofolate reductase: K9M53_01775.
- Chorismate => 4-Amino-4-deoxychorismate. Chorismate + L-Glutamine <=> 4-Amino-4-deoxychorismate + L-Glutamate (R01716, EC 2.6.1.85). Catalysed by para-aminobenzoate synthetase component I: K9M53_01720.
- THF-polyglutamate <=> THF-polyglutamate. ATP + THF-polyglutamate(n) + L-Glutamate <=> ADP + Orthophosphate + THF-polyglutamate(n+1) (R04241, EC 6.3.2.17). Catalysed by dihydrofolate synthase / folylpolyglutamate synthase: K9M53_04425.

Name of this pathway: Folate biosynthesis - Ferruginibacter albus
KEGG pathway fei00790
Class: Metabolism > Metabolism of cofactors and vitamins
